# Pyrimidine metabolism - Kwoniella mangroviensis
KEGG pathway kmg00240
Organism: Kwoniella mangroviensis (Eukaryotes > Fungi > Basidiomycetes > Tremellomycetes)
Derived from the reference map by orthology, which does not show that the pathway is active here.
Class: Metabolism > Nucleotide metabolism

## De novo pyrimidine biosynthesis, glutamine (+ PRPP) => UMP (module M00051, complete in this genome)
Step 1: L-Glutamine => Carbamoyl phosphate. 2 ATP + L-Glutamine + HCO3- + H2O <=> 2 ADP + Orthophosphate + L-Glutamate + Carbamoyl phosphate (R00575, EC 6.3.5.5). Catalysed by carbamoyl-phosphate synthase large subunit: I203_106756 (30167656); carbamoyl-phosphate synthase small subunit: I203_107474 (30162040); carbamoyl-phosphate synthase / aspartate carbamoyltransferase: I203_104642 (30160224).
Step 2: Carbamoyl phosphate => N-Carbamoyl-L-aspartate. Carbamoyl phosphate + L-Aspartate <=> Orthophosphate + N-Carbamoyl-L-aspartate (R01397, EC 2.1.3.2). Catalysed by carbamoyl-phosphate synthase / aspartate carbamoyltransferase: I203_104642.
Step 3: N-Carbamoyl-L-aspartate <=> (S)-Dihydroorotate. (S)-Dihydroorotate + H2O <=> N-Carbamoyl-L-aspartate (R01993, EC 3.5.2.3). Catalysed by dihydroorotase: I203_100777 (30166503).
Step 4: (S)-Dihydroorotate <=> Orotate. (S)-Dihydroorotate + Quinone <=> Orotate + Hydroquinone (R01868, EC 1.3.5.2). Catalysed by dihydroorotate dehydrogenase: I203_106371 (30167461).
Step 5: Orotate + 5-Phospho-alpha-D-ribose 1-diphosphate <=> Orotidine 5'-phosphate. Orotidine 5'-phosphate + Diphosphate <=> Orotate + 5-Phospho-alpha-D-ribose 1-diphosphate (R01870, EC 2.4.2.10). Catalysed by orotate phosphoribosyltransferase: I203_103137 (30167303).
Step 6: Orotidine 5'-phosphate => UMP. Orotidine 5'-phosphate <=> UMP + CO2 (R00965, EC 4.1.1.23). Catalysed by orotidine-5'-phosphate decarboxylase: I203_102622 (30163417).

## Pyrimidine deoxyribonucleotide biosynthesis, UDP => dTTP (module M00938, complete in this genome)
Step 1: UDP => dUDP. dUDP + Thioredoxin disulfide + H2O <=> Thioredoxin + UDP (R02018, EC 1.17.4.1). Catalysed by ribonucleoside-diphosphate reductase subunit M1: I203_104502 (30160367); ribonucleoside-diphosphate reductase subunit M2: I203_105747 (30161372), I203_103052 (30167389).
Step 2: dUDP <=> dUTP. ATP + dUDP <=> ADP + dUTP (R02331, EC 2.7.4.6). Catalysed by nucleoside-diphosphate kinase: I203_107305 (30161863), I203_102562 (30163360).
Step 3: dUTP => dUMP. dUTP + H2O <=> dUMP + Diphosphate (R02100, EC 3.6.1.23). Catalysed by dUTP diphosphatase: I203_106667 (30166649).
Step 4: dUMP => dTMP. dUMP + 5,10-Methylenetetrahydrofolate <=> Dihydrofolate + dTMP (R02101, EC 2.1.1.45). Catalysed by thymidylate synthase: I203_107142 (30161703).
Step 5: dTMP => dTDP. ATP + dTMP <=> ADP + dTDP (R02094, EC 2.7.4.9). Catalysed by dTMP kinase: I203_106460 (30167548).
Step 6: dTDP <=> dTTP. ATP + dTDP <=> ADP + dTTP (R02093, EC 2.7.4.6). Catalysed by nucleoside-diphosphate kinase: I203_107305, I203_102562.

## Pyrimidine ribonucleotide biosynthesis, UMP => UDP/UTP,CDP/CTP (module M00052, complete in this genome)
Step 1: UMP <=> UDP. ATP + UMP <=> ADP + UDP (R00158, EC 2.7.4.14). Catalysed by UMP-CMP kinase: I203_100099 (30167752).
Step 2: UDP <=> UTP. ATP + UDP <=> ADP + UTP (R00156, EC 2.7.4.6). Catalysed by nucleoside-diphosphate kinase: I203_107305, I203_102562.
Step 3: UTP => CTP. ATP + UTP + Ammonia <=> ADP + Orthophosphate + CTP (R00571, EC 6.3.4.2). Catalysed by CTP synthase: I203_101817 (30167197). Alternatively: ATP + UTP + L-Glutamine + H2O <=> ADP + Orthophosphate + CTP + L-Glutamate (R00573, EC 6.3.4.2). Catalysed by CTP synthase: I203_101817.
Step 4: CTP <=> CDP. ATP + CDP <=> ADP + CTP (R00570, EC 2.7.4.6). Catalysed by nucleoside-diphosphate kinase: I203_107305, I203_102562.

## Deoxyribonucleotide biosynthesis, ADP/GDP/CDP/UDP => dATP/dGTP/dCTP/dUTP (module M00053, complete in this genome)
Step 1: ADP => dADP. dADP + Thioredoxin disulfide + H2O <=> Thioredoxin + ADP (R02017, EC 1.17.4.1). Catalysed by ribonucleoside-diphosphate reductase subunit M1: I203_104502; ribonucleoside-diphosphate reductase subunit M2: I203_105747, I203_103052.
Step 2: dADP => dATP. ATP + dADP <=> ADP + dATP (R01137, EC 2.7.4.6). Catalysed by nucleoside-diphosphate kinase: I203_107305, I203_102562.
Step 3: New starting compound: GDP => dGDP. dGDP + Thioredoxin disulfide + H2O <=> GDP + Thioredoxin (R02019, EC 1.17.4.1). Catalysed by ribonucleoside-diphosphate reductase subunit M1: I203_104502; ribonucleoside-diphosphate reductase subunit M2: I203_105747, I203_103052.
Step 4: dGDP => dGTP. ATP + dGDP <=> ADP + dGTP (R01857, EC 2.7.4.6). Catalysed by nucleoside-diphosphate kinase: I203_107305, I203_102562.
Step 5: New starting compound: CDP => dCDP. dCDP + Thioredoxin disulfide + H2O <=> Thioredoxin + CDP (R02024, EC 1.17.4.1). Catalysed by ribonucleoside-diphosphate reductase subunit M1: I203_104502; ribonucleoside-diphosphate reductase subunit M2: I203_105747, I203_103052.
Step 6: dCDP <=> dCTP. ATP + dCDP <=> ADP + dCTP (R02326, EC 2.7.4.6). Catalysed by nucleoside-diphosphate kinase: I203_107305, I203_102562.
Step 7: New starting compound: UDP => dUDP. Reaction R02018 (I203_104502, I203_105747, I203_103052), as in step 1 of module M00938.
Step 8: dUDP <=> dUTP. Reaction R02331 (I203_107305, I203_102562), as in step 2 of module M00938.

## Further reactions
  5,6-Dihydrouracil <=> 3-Ureidopropionate. 5,6-Dihydrouracil + H2O <=> 3-Ureidopropionate (R02269, EC 3.5.2.2). Catalysed by dihydropyrimidinase: I203_104437 (30160430).
  (R)-5,6-Dihydrothymine <=> (R)-3-Ureidoisobutyrate. (R)-5,6-Dihydrothymine + H2O <=> (R)-3-Ureidoisobutyrate (R03055, EC 3.5.2.2). Catalysed by dihydropyrimidinase: I203_104437.
  3-Oxopropanoate => 3-Hydroxypropanoate. 3-Hydroxypropanoate + NADP+ <=> 3-Oxopropanoate + NADPH + H+ (R09289, EC 1.1.1.-). Catalysed by 3-hydroxy acid dehydrogenase / malonic semialdehyde reductase: I203_108023 (30164730).
  Uracil => UMP. UMP + Diphosphate <=> Uracil + 5-Phospho-alpha-D-ribose 1-diphosphate (R00966, EC 2.4.2.9). Catalysed by uracil phosphoribosyltransferase: I203_102805 (30163592), I203_102807 (30163594).
  UMP => Uridine. UMP + H2O <=> Uridine + Orthophosphate (R00963, EC 3.1.3.5). Catalysed by 5'-nucleotidase: I203_105336 (30160966).
  Uridine => UMP. ATP + Uridine <=> ADP + UMP (R00964, EC 2.7.1.48). Catalysed by uridine kinase: I203_104988 (30159881).
  Uracil <=> Pseudouridine 5'-phosphate. Uracil + D-Ribose 5-phosphate <=> Pseudouridine 5'-phosphate + H2O (R01055, EC 4.2.1.70). Catalysed by pseudouridylate synthase / pseudouridine kinase: I203_101098 (30162545).
  Uridine => UMP. UTP + Uridine <=> UDP + UMP (R00967). Catalysed by uridine kinase: I203_104988.
  Uridine => UMP. GTP + Uridine <=> GDP + UMP (R00968, EC 2.7.1.48). Catalysed by uridine kinase: I203_104988.
  Uridine => UMP. ITP + Uridine <=> IDP + UMP (R00970). Catalysed by uridine kinase: I203_104988.
  Uridine => UMP. dGTP + Uridine <=> dGDP + UMP (R01880). Catalysed by uridine kinase: I203_104988.
  Uridine => UMP. dTTP + Uridine <=> dTDP + UMP (R02097). Catalysed by uridine kinase: I203_104988.
  Uridine => UMP. dCTP + Uridine <=> dCDP + UMP (R02327). Catalysed by uridine kinase: I203_104988.
  Uridine => UMP. dUTP + Uridine <=> dUDP + UMP (R02332). Catalysed by uridine kinase: I203_104988.
  dUMP => dUDP. ATP + dUMP <=> ADP + dUDP (R02098, EC 2.7.4.9). Catalysed by dTMP kinase: I203_106460.
  dUMP => Deoxyuridine. dUMP + H2O <=> Deoxyuridine + Orthophosphate (R02102, EC 3.1.3.5, 3.1.3.89). Catalysed by 5'-nucleotidase: I203_105336; 5'-deoxynucleotidase: I203_107678 (30162239).
  dTMP => Thymidine. dTMP + H2O <=> Thymidine + Orthophosphate (R01569, EC 3.1.3.5, 3.1.3.89). Catalysed by 5'-nucleotidase: I203_105336; 5'-deoxynucleotidase: I203_107678.
  Cytidine => CMP. ATP + Cytidine <=> ADP + CMP (R00513, EC 2.7.1.48). Catalysed by uridine kinase: I203_104988.
  CMP => Cytidine. CMP + H2O <=> Cytidine + Orthophosphate (R00511, EC 3.1.3.5). Catalysed by 5'-nucleotidase: I203_105336.
  Cytidine => CMP. UTP + Cytidine <=> UDP + CMP (R00516). Catalysed by uridine kinase: I203_104988.
  CMP <=> CDP. ATP + CMP <=> ADP + CDP (R00512, EC 2.7.4.14). Catalysed by UMP-CMP kinase: I203_100099.
  dCMP => dUMP. dCMP + H2O <=> dUMP + Ammonia (R01663, EC 3.5.4.12). Catalysed by dCMP deaminase: I203_107990 (30164697).
  dCMP => Deoxycytidine. dCMP + H2O <=> Deoxycytidine + Orthophosphate (R01664, EC 3.1.3.5, 3.1.3.89). Catalysed by 5'-nucleotidase: I203_105336; 5'-deoxynucleotidase: I203_107678.
  dCMP <=> dCDP. ATP + dCMP <=> ADP + dCDP (R01665, EC 2.7.4.14). Catalysed by UMP-CMP kinase: I203_100099.
  2'-Deoxy-5-hydroxymethylcytidine-5'-diphosphate => 2'-Deoxy-5-hydroxymethylcytidine-5'-triphosphate. 2'-Deoxy-5-hydroxymethylcytidine-5'-diphosphate + ATP <=> 2'-Deoxy-5-hydroxymethylcytidine-5'-triphosphate + ADP (R00139, EC 2.7.4.6). Catalysed by nucleoside-diphosphate kinase: I203_107305, I203_102562.
  Deoxycytidine => Deoxyuridine. Deoxycytidine + H2O <=> Deoxyuridine + Ammonia (R02485, EC 3.5.4.5). Catalysed by cytidine deaminase: I203_106499 (30166818).
  Cytidine => CMP. GTP + Cytidine <=> GDP + CMP (R00517, EC 2.7.1.48). Catalysed by uridine kinase: I203_104988.
  Cytidine => CMP. dATP + Cytidine <=> dADP + CMP (R01548). Catalysed by uridine kinase: I203_104988.
  Cytidine => Uridine. Cytidine + H2O <=> Uridine + Ammonia (R01878, EC 3.5.4.5). Catalysed by cytidine deaminase: I203_106499.
  Cytidine => CMP. dGTP + Cytidine <=> dGDP + CMP (R02091). Catalysed by uridine kinase: I203_104988.
  Cytidine => CMP. dCTP + Cytidine <=> dCDP + CMP (R02371). Catalysed by uridine kinase: I203_104988.
  Cytidine => CMP. dUTP + Cytidine <=> dUDP + CMP (R02372). Catalysed by uridine kinase: I203_104988.
  Pseudouridine => Pseudouridine 5'-phosphate. ATP + Pseudouridine <=> ADP + Pseudouridine 5'-phosphate (R03315, EC 2.7.1.83). Catalysed by pseudouridylate synthase / pseudouridine kinase: I203_101098.

## Modules complete in this genome
  De novo pyrimidine biosynthesis, glutamine (+ PRPP) => UMP (M00051)
  Pyrimidine ribonucleotide biosynthesis, UMP => UDP/UTP,CDP/CTP (M00052)
  Deoxyribonucleotide biosynthesis, ADP/GDP/CDP/UDP => dATP/dGTP/dCTP/dUTP (M00053)
  Pyrimidine deoxyribonucleotide biosynthesis, UDP => dTTP (M00938)
